Protein export - Providencia stuartii MRSN 2154
KEGG pathway psi03060
Organism: Providencia stuartii MRSN 2154 (Prokaryotes > Bacteria > Enterobacteria > Providencia)
Derived from the reference map by orthology, which does not show that the pathway is active here.
Class: Genetic Information Processing > Folding, sorting and degradation

[Genes]
- secY (S70_11450): preprotein translocase subunit SecY [K03076]
- secE (S70_08635): preprotein translocase subunit SecE [K03073]
- secG (S70_12155): preprotein translocase subunit SecG [K03075]
- secD (S70_06900): preprotein translocase subunit SecD [K03072]
- secF (S70_06895): preprotein translocase subunit SecF [K03074]
- yajC (S70_06905): preprotein translocase subunit YajC [K03210]
- S70_10525: membrane protein insertase [K03217]
- S70_03820: preprotein translocase subunit SecA [K03070; EC 7.4.2.8]
- S70_10890: preprotein translocase subunit SecB [K03071]
- S70_03825: SecA regulator SecM [K13301]
- S70_05825: signal recognition particle protein [K03106; EC 3.6.5.4]
- S70_13680: cell division protein [K03110]
- S70_04420: arsenical pump-driving ATPase [K01551; EC 7.3.2.7, 7.3.-.-]
- S70_07735: Sec-independent protein translocase protein tatA/E-like protein [K03116]
- S70_07730: twin-arginine translocation protein subunit TatB [K03117]
- S70_07725: twin-arginine protein translocation system subunit TatC [K03118]
- S70_03135: signal peptidase I [K03100; EC 3.4.21.89]
- lspA (S70_07195): lipoprotein signal peptidase [K03101; EC 3.4.23.36]
